# Neuroactive ligand signaling - Nestor notabilis (Kea)
KEGG pathway nnt04082
Organism: Nestor notabilis (Kea) (Eukaryotes > Animals > Birds > Psittaciformes)
The steps and any description are KEGG's general ones. This genome's genes are matched to them by orthology.
Class: Environmental Information Processing > Signaling molecules and interaction

[Interactions and regulation (reference wiring, genes placed by orthology)]
L-Glutamate is linked to GRM1/GRM5, GRM2 group (GRM2, GRM3, 104407264 [GRM4], 104400479 [GRM7]), GRIN3A group (GRIN3A, GRIN1, GRIN2A, GRIN2B, 104410742 [GRIN2C]), GRIA1 group (GRIA1, GRIA3, GRIA4, 104400345 [GRIA2]), 104401557 [GRIK1] group (104401557 [GRIK1], 104408614 [GRIK2], 104411036 [GRIK3], 104409814 [GRIK4]) and SLC1A1 group (SLC1A1, SLC1A2, SLC1A3, 104406581 [SLC1A6], 104409693 [SLC1A7], 104410354 [SLC1A7]) (relation type not given).
GRM1/GRM5 activates GNAQ and GNAS.
GNAQ activates PLCB4/PLCB2/104408755 [PLCB].
PLCB4/PLCB2/104408755 [PLCB] is linked to 104408442 [PRKCA]/104405779 [PRKCB] via Diacylglycerol.
GNAS activates ADCY1 group (ADCY1, ADCY2, ADCY7, 104413857 [ADCY5]).
ADCY1 group is linked to 104409789 [PKA] via 3',5'-Cyclic AMP.
GRM2 group activates GNB5 group (GNB5, GNAI2, GNAI1, GNB1, GNB3, GNG4, GNG5, GNG7, GNG10, GNG11, GNGT2, GNG13, GNG12, GNB4, 104411629 [GNAI], 104410682 [GNAO], 104402721 [GNG2]).
GNB5 group inhibits ADCY2 group (ADCY1, ADCY2, ADCY7, GABRR3, GABRR2, GABRR1, 104413857 [ADCY5]).
Calcium cation/Sodium cation is linked to GRIN3A group (relation type not given).
Sodium cation is linked to GRIA1 group (relation type not given).
L-Adrenaline/L-Noradrenaline is linked to ADRA1D/ADRA1B/ADRA1A, 104408574 [ADRB2], ADRA2A/ADRA2C and SLC6A2 (relation type not given).
ADRA1D/ADRA1B/ADRA1A activates GNAQ/104406567 [GNA11].
GNAQ/104406567 [GNA11] activates PLCB4/PLCB2/104408755 [PLCB].
ADRA2A/ADRA2C activates GNB5 group.
GNB5 group inhibits ADCY1 group.
104408574 [ADRB2] activates GNAS.
L-Adrenaline/L-Noradrenaline is linked to SLC18A2/SLC18A1 (relation type not given).
Sodium cation/Calcium cation is linked to 104401557 [GRIK1] group (relation type not given).
L-Glutamate is linked to SLC17A8/SLC17A6 (relation type not given).
Histamine is linked to HRH1, HRH2/104404229 [HRH2] and HRH3 group (HRH3, HRH4, 104401487 [HRH3], 104405775 [HRH3]) (relation type not given).
HRH3 group activates GNB5 group.
HRH2/104404229 [HRH2] activates GNAS.
HRH1 activates GNAQ/104406567 [GNA11].
Histamine is linked to SLC18A2/SLC18A1 (relation type not given).
4-Aminobutanoate is linked to GABRR3 group (GABRR3, GABRR2, GABRR1, GABRA6, GABRA5, GABRA1, GABRA2, GABRA3, GABRB1, GABRB2, GABRD, 104399638 [GABRA], 104404522 [GABRE], 104401492 [GABRG], 104402118 [GABRG], 104408113 [GABRG], 104406236 [GABRP], 104408142 [GABRP], 104399942 [GABRQ]) and SLC6A12 group (SLC6A12, SLC6A13, 104401959 [SLC6A1], 104405444 [SLC6A1], 104400099 [SLC6A11]) (relation type not given).
Glycine is linked to GLRA1/GLRB/104400426 [GLRA3] and SLC6A9/SLC6A5 (relation type not given).
Cl- is linked to GLRA1/GLRB/104400426 [GLRA3] (relation type not given).
4-Aminobutanoate is linked to SLC32A1/104407810 [SLC32A] (relation type not given).
ATP/ADP/UTP is linked to P2RY2 group (P2RY2, P2RY4, P2RY6, 104403661 [P2RY1], 104406676 [P2RY1]) (relation type not given).
P2RY2 group activates GNAQ/104406567 [GNA11].
Acetylcholine is linked to CHRM3/CHRM5, CHRM2/CHRM4 and CHRNA3 group (CHRNA3, CHRNA4, CHRNA7, CHRNB4, CHRNA6, 104410587 [CHRNA7]) (relation type not given).
CHRM2/CHRM4 activates GNB5 group.
CHRM3/CHRM5 activates GNAQ/104406567 [GNA11].
Glycine is linked to SLC32A1/104407810 [SLC32A] (relation type not given).
ADP/UDP-glucose is linked to P2RY13/P2RY12/P2RY14 (relation type not given).
P2RY13/P2RY12/P2RY14 activates GNB5 group.
ATP is linked to P2RX1 group (P2RX1, P2RX4, P2RX6, 104404539 [P2RX5]) (relation type not given).
ATP is linked to ADORA1/104402139 [ADORA3]/104402140 [ADORA3] (relation type not given).
ADORA1/104402139 [ADORA3]/104402140 [ADORA3] activates GNAS.
Adenosine is linked to ADORA2A/ADORA2B (relation type not given).
ADORA2A/ADORA2B activates GNB5 group.
Sodium cation/Calcium cation is linked to P2RX1 group (relation type not given).
Sodium cation/Calcium cation is linked to CHRNA3 group (relation type not given).
POMC activates MC3R/MC4R.
MC3R/MC4R activates GNAS.
ATP is linked to SLC17A9 (relation type not given).
Dopamine is linked to DRD1, DRD5/104401391 [DRD5]/104405828 [DRD5] and DRD2/DRD3/DRD4 (relation type not given).
DRD1 activates GNAQ.
DRD2/DRD3/DRD4 activates GNB5 group.
GNB5 group inhibits 104413857 [ADCY5].
DRD5/104401391 [DRD5]/104405828 [DRD5] activates GNAS.
GNAS activates 104413857 [ADCY5].
104413857 [ADCY5] is linked to 104409789 [PKA] via 3',5'-Cyclic AMP.
Dopamine is linked to SLC18A2/SLC18A1 (relation type not given).
AGRP inhibits MC3R/MC4R.
POMC activates OGFR group (OGFR, OGFRL1, OPRK1, OPRL1, OPRM1, 104405252 [OPRD1]).
OGFR group activates GNB5 group.
PENK activates OGFR group.
TAC1 activates TACR1.
TACR1 activates GNAQ/104406567 [GNA11].
Serotonin is linked to HTR2A/HTR2B/HTR2C, HTR4 group (HTR4, HTR6, 104401069 [HTR7], 104406226 [HTR7]), HTR1E group (HTR1E, HTR1B, HTR1D, HTR1F, 104404168 [HTR5], 104412422 [HTR5]), 104401168 [HTR3]/104410033 [HTR3] and SLC6A4/104409668 [SLC6A4] (relation type not given).
HTR1E group activates GNB5 group.
HTR4 group activates GNAS.
HTR2A/HTR2B/HTR2C activates GNAQ/104406567 [GNA11].
TAC1 activates TACR2.
TACR2 activates GNAQ/104406567 [GNA11].
TACR3 activates GNAQ/104406567 [GNA11].
Sodium cation is linked to 104401168 [HTR3]/104410033 [HTR3] (relation type not given).
Serotonin is linked to SLC18A2/SLC18A1 (relation type not given).

[Genes]
GRM1 (104405018): metabotropic glutamate receptor 1 [K04603]
GRM5 (104401698): metabotropic glutamate receptor 5 [K04604]
GNAQ (104402875): guanine nucleotide-binding protein G(q) subunit alpha [K04634]
PLCB4 (104407434): 1-phosphatidylinositol 4,5-bisphosphate phosphodiesterase beta-4 isoform X1 [K05858; EC 3.1.4.11]
PLCB2 (104407607): 1-phosphatidylinositol 4,5-bisphosphate phosphodiesterase beta-2 [K05858; EC 3.1.4.11]
104408755: LOW QUALITY PROTEIN: 1-phosphatidylinositol 4,5-bisphosphate phosphodiesterase beta-1-like [K05858; EC 3.1.4.11]
104408442: protein kinase C alpha type [K02677; EC 2.7.11.13]
104405779: protein kinase C beta type [K19662; EC 2.7.11.13]
GNAS (104408591): guanine nucleotide-binding protein G(s) subunit alpha isoform X1 [K04632]
ADCY1 (104406517): adenylate cyclase type 1 [K08041; EC 4.6.1.1]
ADCY2 (104405117): adenylate cyclase type 2 [K08042; EC 4.6.1.1]
104413857: LOW QUALITY PROTEIN: adenylate cyclase type 5-like [K08045; EC 4.6.1.1]
ADCY7 (104406202): adenylate cyclase type 7 [K08047; EC 4.6.1.1]
104409789: cAMP-dependent protein kinase catalytic subunit beta [K04345; EC 2.7.11.11]
GRM2 (104402913): metabotropic glutamate receptor 2 [K04605]
GRM3 (104408566): metabotropic glutamate receptor 3 [K04606]
104407264: LOW QUALITY PROTEIN: metabotropic glutamate receptor 4-like [K04607]
104400479: LOW QUALITY PROTEIN: metabotropic glutamate receptor 7-like [K04609]
GNAI2 (104409663): guanine nucleotide-binding protein G(i) subunit alpha-2 [K04630]
104411629: guanine nucleotide-binding protein G(k) subunit alpha-like [K04630]
GNAI1 (104412669): guanine nucleotide-binding protein G(i) subunit alpha-1 [K04630]
104410682: guanine nucleotide-binding protein G(o) subunit alpha [K04534]
GNB1 (104410886): guanine nucleotide-binding protein G(I)/G(S)/G(T) subunit beta-1 [K04536]
GNB3 (104400615): guanine nucleotide-binding protein G(I)/G(S)/G(T) subunit beta-3 isoform X1 [K07825]
GNB4 (104410558): guanine nucleotide-binding protein subunit beta-4 isoform X1 [K04538]
GNB5 (104399558): guanine nucleotide-binding protein subunit beta-5 [K04539]
104402721: guanine nucleotide-binding protein G(I)/G(S)/G(O) subunit gamma-2 isoform X1 [K07826]
GNG4 (104406344): guanine nucleotide-binding protein G(I)/G(S)/G(O) subunit gamma-4 [K04541]
GNG5 (104410137): guanine nucleotide-binding protein G(I)/G(S)/G(O) subunit gamma-5 [K04542]
GNG7 (104413339): guanine nucleotide-binding protein G(I)/G(S)/G(O) subunit gamma-7 [K04543]
GNG10 (104403945): guanine nucleotide-binding protein G(I)/G(S)/G(O) subunit gamma-10 [K04545]
GNG11 (104411196): guanine nucleotide-binding protein G(I)/G(S)/G(O) subunit gamma-11 [K04546]
GNG12 (104401977): guanine nucleotide-binding protein G(I)/G(S)/G(O) subunit gamma-12 [K04347]
GNG13 (104401565): guanine nucleotide-binding protein G(I)/G(S)/G(O) subunit gamma-13 [K04547]
GNGT2 (104407262): guanine nucleotide-binding protein G(I)/G(S)/G(O) subunit gamma-T2 [K04549]
GRIN1 (104402187): glutamate receptor ionotropic, NMDA 1 [K05208]
GRIN2A (104405907): glutamate receptor ionotropic, NMDA 2A [K05209]
GRIN2B (104410957): glutamate receptor ionotropic, NMDA 2B [K05210]
104410742: LOW QUALITY PROTEIN: glutamate receptor ionotropic, NMDA 2C-like [K05211]
GRIN3A (104403099): glutamate receptor ionotropic, NMDA 3A [K05213]
GRIA1 (104405077): glutamate receptor 1 isoform X1 [K05197]
104400345: glutamate receptor 2-like [K05198]
GRIA3 (104406884): glutamate receptor 3 [K05199]
GRIA4 (104404426): glutamate receptor 4 [K05200]
104401557: glutamate receptor ionotropic, kainate 1 [K05201]
104408614: glutamate receptor ionotropic, kainate 2 [K05202]
104411036: glutamate receptor ionotropic, kainate 3 [K05203]
104409814: glutamate receptor ionotropic, kainate 4 [K05204]
SLC1A1 (104408745): excitatory amino acid transporter 3 [K05612]
SLC1A2 (104405544): excitatory amino acid transporter 2 [K05613]
SLC1A3 (104410203): excitatory amino acid transporter 1 isoform X1 [K05614]
104406581: excitatory amino acid transporter 4-like [K05617]
104409693: excitatory amino acid transporter 5-like [K05618]
104410354: excitatory amino acid transporter 5-like [K05618]
SLC17A8 (104399535): vesicular glutamate transporter 3 [K12302]
SLC17A6 (104412348): vesicular glutamate transporter 2 [K12302]
104399638: gamma-aminobutyric acid receptor subunit alpha-4 [K05175]
GABRA6 (104400169): gamma-aminobutyric acid receptor subunit alpha-6 [K05175]
GABRA5 (104403548): gamma-aminobutyric acid receptor subunit alpha-5 [K05175]
GABRA1 (104406083): gamma-aminobutyric acid receptor subunit alpha-1 [K05175]
GABRA2 (104410575): gamma-aminobutyric acid receptor subunit alpha-2 [K05175]
GABRA3 (104411092): gamma-aminobutyric acid receptor subunit alpha-3 [K05175]
GABRB1 (104399121): gamma-aminobutyric acid receptor subunit beta-1 [K05181]
GABRB2 (104413093): gamma-aminobutyric acid receptor subunit beta-2 [K05181]
GABRD (104410813): gamma-aminobutyric acid receptor subunit delta [K05184]
104404522: gamma-aminobutyric acid receptor subunit gamma-4 [K05185]
104401492: gamma-aminobutyric acid receptor subunit gamma-3 [K05186]
104402118: gamma-aminobutyric acid receptor subunit gamma-1 [K05186]
104408113: gamma-aminobutyric acid receptor subunit gamma-2 [K05186]
104406236: gamma-aminobutyric acid receptor subunit pi-like [K05189]
104408142: LOW QUALITY PROTEIN: gamma-aminobutyric acid receptor subunit pi-like [K05189]
104399942: gamma-aminobutyric acid receptor subunit beta-4 isoform X1 [K05192]
GABRR3 (104402351): gamma-aminobutyric acid receptor subunit rho-3 [K05190]
GABRR2 (104403348): gamma-aminobutyric acid receptor subunit rho-2 [K05190]
GABRR1 (104403349): gamma-aminobutyric acid receptor subunit rho-1 isoform X1 [K05190]
104401959: LOW QUALITY PROTEIN: sodium- and chloride-dependent GABA transporter 1-like [K05034]
104405444: sodium- and chloride-dependent GABA transporter 1-like [K05034]
SLC6A13 (104405442): sodium- and chloride-dependent GABA transporter 2 isoform X1 [K05046]
104400099: sodium- and chloride-dependent GABA transporter 3 [K05044]
SLC6A12 (104405441): LOW QUALITY PROTEIN: sodium- and chloride-dependent betaine transporter [K05045]
SLC32A1 (104400578): vesicular inhibitory amino acid transporter [K15015]
104407810: vesicular inhibitory amino acid transporter-like [K15015]
GLRA1 (104407207): glycine receptor subunit alpha-1 isoform X1 [K05193]
104400426: glycine receptor subunit alpha-3-like [K05195]
GLRB (104399105): glycine receptor subunit beta [K05196]
SLC6A9 (104402543): LOW QUALITY PROTEIN: sodium- and chloride-dependent glycine transporter 1 [K05038]
SLC6A5 (104408105): sodium- and chloride-dependent glycine transporter 2 [K05038]
CHRM3 (104402421): muscarinic acetylcholine receptor M3 [K04131]
CHRM5 (104401222): muscarinic acetylcholine receptor M5 [K04133]
104406567: guanine nucleotide-binding protein subunit alpha-11 isoform X1 [K04635]
CHRM2 (104413158): muscarinic acetylcholine receptor M2 [K04130]
CHRM4 (104400153): muscarinic acetylcholine receptor M4 [K04132]
CHRNA7 (104402069): neuronal acetylcholine receptor subunit alpha-7 [K04809]
104410587: neuronal acetylcholine receptor subunit alpha-7-like [K04809]
CHRNA4 (104413380): neuronal acetylcholine receptor subunit alpha-4 [K04806]
CHRNA3 (104411413): neuronal acetylcholine receptor subunit alpha-3 [K04805]
CHRNB4 (104405295): neuronal acetylcholine receptor subunit beta-4 [K04815]
CHRNA6 (104412945): neuronal acetylcholine receptor subunit alpha-6 [K04808]
104406807: high affinity choline transporter 1-like [K14387]
SLC5A7 (104409626): high affinity choline transporter 1 [K14387]
CHAT (104399001): choline O-acetyltransferase [K00623; EC 2.3.1.6]
DRD1 (104400937): D(1A) dopamine receptor [K04144]
104401391: D(1) dopamine receptor-like [K05840]
104405828: D(1C) dopamine receptor-like [K05840]
DRD5 (104410950): D(1B) dopamine receptor [K05840]
DRD2 (104405834): D(2) dopamine receptor isoform X1 [K04145]
DRD3 (104401305): D(3) dopamine receptor [K04146]
DRD4 (104412238): D(4) dopamine receptor [K04147]
SLC18A2 (104412159): synaptic vesicular amine transporter [K08155]
SLC18A1 (104412655): chromaffin granule amine transporter [K08155]
HTR2A (104402385): 5-hydroxytryptamine receptor 2A [K04157]
HTR2B (104405037): 5-hydroxytryptamine receptor 2B [K04157]
HTR2C (104406204): 5-hydroxytryptamine receptor 2C isoform X1 [K04157]
HTR4 (104404368): 5-hydroxytryptamine receptor 4 [K04160]
HTR6 (104401851): 5-hydroxytryptamine receptor 6 [K04162]
104401069: 5-hydroxytryptamine receptor 7-like [K04163]
104406226: 5-hydroxytryptamine receptor 7-like [K04163]
HTR1E (104401631): 5-hydroxytryptamine receptor 1E [K04153]
HTR1B (104402941): 5-hydroxytryptamine receptor 1B [K04153]
HTR1D (104404991): 5-hydroxytryptamine receptor 1D [K04153]
HTR1F (104405122): 5-hydroxytryptamine receptor 1F [K04153]
104404168: LOW QUALITY PROTEIN: 5-hydroxytryptamine receptor 5A-like [K04161]
104412422: 5-hydroxytryptamine receptor 5A-like [K04161]
104401168: 5-hydroxytryptamine receptor 3A-like [K04819]
104410033: LOW QUALITY PROTEIN: 5-hydroxytryptamine receptor 3A-like [K04819]
SLC6A4 (104402239): sodium-dependent serotonin transporter [K05037]
104409668: LOW QUALITY PROTEIN: sodium-dependent serotonin transporter-like [K05037]
ADRA1A (104407244): alpha-1A adrenergic receptor [K04135]
ADRA1B (104401001): alpha-1B adrenergic receptor [K04136]
ADRA1D (104406735): LOW QUALITY PROTEIN: alpha-1D adrenergic receptor [K04137]
104408574: beta-2 adrenergic receptor-like [K04142]
ADRA2A (104405967): alpha-2A adrenergic receptor [K04138]
ADRA2C (104413409): alpha-2C adrenergic receptor [K04140]
SLC6A2 (104407320): sodium-dependent noradrenaline transporter [K05035]
HRH1 (104399880): histamine H1 receptor [K04149]
104404229: histamine H2 receptor-like [K04150]
HRH2 (104408505): histamine H2 receptor [K04150]
104401487: LOW QUALITY PROTEIN: histamine H3 receptor-like [K04151]
HRH3 (104404668): LOW QUALITY PROTEIN: histamine H3 receptor [K04151]
HRH4 (104405774): LOW QUALITY PROTEIN: histamine H4 receptor [K04151]
104405775: histamine H3 receptor-like [K04151]
104403661: LOW QUALITY PROTEIN: P2Y purinoceptor 1-like [K04270]
104406676: P2Y purinoceptor 1-like [K04270]
P2RY2 (104409343): P2Y purinoceptor 2 [K04269]
P2RY4 (104408352): P2Y purinoceptor 4 [K04271]
P2RY6 (104407271): P2Y purinoceptor 6 [K04272]
P2RY12 (104404893): P2Y purinoceptor 12 [K04298]
P2RY13 (104403497): P2Y purinoceptor 13 [K08388]
P2RY14 (104403496): P2Y purinoceptor 14 [K04299]
P2RX1 (104402740): P2X purinoceptor 1 [K05215]
P2RX4 (104408160): P2X purinoceptor 4 [K05218]
104404539: P2X purinoceptor 5-like [K05219]
P2RX6 (104407237): P2X purinoceptor 6 [K05221]
ADORA1 (104404310): adenosine receptor A1 [K04265]
104402139: LOW QUALITY PROTEIN: adenosine receptor A3-like [K04268]
104402140: adenosine receptor A3-like [K04268]
ADORA2A (104412260): adenosine receptor A2a [K04266]
ADORA2B (104410437): adenosine receptor A2b [K04267]
SLC17A9 (104405202): solute carrier family 17 member 9 [K12303]
POMC (104405822): LOW QUALITY PROTEIN: pro-opiomelanocortin [K05228]
AGRP (104403085): agouti-related protein [K05231]
MC3R (104402531): melanocortin receptor 3 [K04201]
MC4R (104399008): melanocortin receptor 4 [K04202]
PENK (104401196): proenkephalin-A [K18832]
104405252: LOW QUALITY PROTEIN: delta-type opioid receptor-like [K04213]
OPRK1 (104400571): kappa-type opioid receptor [K04214]
OPRM1 (104405596): mu-type opioid receptor [K04215]
OPRL1 (104411983): nociceptin receptor [K04216]
OGFR (104400659): opioid growth factor receptor [K27951]
OGFRL1 (104413384): opioid growth factor receptor-like protein 1 [K27951]
TAC1 (104412817): protachykinin-1 [K05239]
TACR1 (104404348): substance-P receptor [K04222]
TACR2 (104409892): substance-K receptor [K04223]
TACR3 (104405518): neuromedin-K receptor [K04224]
